Heme O biosynthesis in Palleronia pelagia

Class: Porphyrin-containing compound metabolism. Proteins placed by automatic annotation (unreviewed entries).

Sub-pathway: heme O from protoheme
Step 1 of 1: heme o synthase (EC 2.5.1.141). Genes: ctaB (SAMN04488011_102420, A0A1H8DP90)
  heme b + (2E,6E)-farnesyl diphosphate + H2O = Fe(II)-heme o + diphosphate [RHEA:28070]
